One subsystem of 2341080.3 (emmamglass/ProbioticsAndWomensHealth), a genome-scale metabolic model of Mycobacterium pseudokansasii: 81 reactions and 158 genes.
The model file names no subsystems; reactions are grouped by the subsystem or pathway that their identifiers have in BiGG, VMH, KEGG or MetaCyc, so a group may be only a fragment of its pathway.
Identifiers like pml:ATP_00187 are KEGG genes, often of other species, which seem to stand in for this genome's matching genes.

- GDP + trdrd <=> dGDP + H2O + trdox in the cytosol. 2'-Deoxyguanosine 5'-diphosphate:oxidized-thioredoxin (EC 1.17.4.1), encoded by pml:ATP_00187 or mkr:MKOR_38700 or mtc:MT3137 or mkn:MKAN_23190 or mkn:MKAN_16710 or nno:NONO_c67650 or mkn:MKAN_19005.
- dGMP + ATP + H+ <=> ADP + dGDP in the cytosol. Dgmp Phosphotransferase (EC 2.7.4.12, 2.7.4.8), encoded by pvn:A7sIIA15_03470 or mkn:MKAN_26635.
- Phosphoenolpyruvate + H+ + dGDP <=> Pyruvate + dGTP in the cytosol. dATP:pyruvate O2-phosphotransferase (EC 2.7.1.40), encoded by mkn:MKAN_27955 or mlp:MLM_2537.
- GDP + Phosphoenolpyruvate + H+ <=> Pyruvate + GTP in the cytosol. GTP:pyruvate 2-O-phosphotransferase (EC 2.7.1.40), encoded by mkn:MKAN_27955 or mlp:MLM_2537.
- Phosphoenolpyruvate + H+ + dADP <=> dATP + Pyruvate in the cytosol. dATP:pyruvate 2-O-phosphotransferase (EC 2.7.1.40), encoded by mkn:MKAN_27955 or mlp:MLM_2537.
- ATP + dADP <=> ADP + dATP in the cytosol. Dadp Phosphotransferase (EC 2.7.4.6), encoded by mkn:MKAN_05350.
- dGTP + H2O <=> Deoxyguanosine + Triphosphate + H+ in the cytosol. dGTP triphosphohydrolase (EC 3.1.5.1), encoded by mkn:MKAN_04675.
- H2O + dGTP => PPi + 2 H+ + dGMP in the cytosol. 2'-Deoxyguanosine 5'-triphosphate diphosphohydrolase (EC 3.6.1.-, 3.6.1.19), encoded by gct:GC56T3_0826 or mkn:MKAN_06155 or mkn:MKAN_08475.
- H2O + dGMP => Phosphate + Deoxyguanosine in the cytosol. 2'-Deoxyguanosine 5'-monophosphate phosphohydrolase (EC 3.1.3.5), encoded by bana:BARAN1_0251 or sfh:SFHH103_02859.
- ATP + dGDP <=> ADP + dGTP in the cytosol. Dgdp Phosphotransferase (EC 2.7.4.6), encoded by mkn:MKAN_05350.
- ADP + trdrd <=> dADP + H2O + trdox in the cytosol. 2'-Deoxyadenosine 5'-diphosphate:oxidized-thioredoxin (EC 1.17.4.1), encoded by pml:ATP_00187 or mkr:MKOR_38700 or mtc:MT3137 or mkn:MKAN_23190 or mkn:MKAN_16710 or nno:NONO_c67650 or mkn:MKAN_19005.
- dAMP + ATP + H+ <=> ADP + dADP in the cytosol. Atp:Damp Phosphotransferase (EC 2.7.4.11, 2.7.4.3), encoded by mkn:MKAN_19855.
- H2O + AMP <=> alpha-D-Ribose 5-phosphate + Adenine in the cytosol. Amp Phosphoribohydrolase (EC 3.2.2.4), encoded by pmul:DR93_1255.
- Phosphate + Adenosine <=> Adenine + Ribose 1-phosphate in the cytosol. Purine Nucleoside Phosphorylase (EC 2.4.2.1), encoded by mkn:MKAN_20835.
- Adenine + deoxyribose-1-phosphate => Deoxyadenosine + Phosphate in the cytosol. Deoxyadenosine:orthophosphate ribosyltransferase (EC 2.4.2.1), encoded by mkn:MKAN_20835.
- H2O + H+ + Deoxyadenosine <=> NH3 + Deoxyinosine in the cytosol. Deoxyadenosine Aminohydrolase (EC 3.5.4.4), encoded by svc:STVA_18640 or mkn:MKAN_20790.
- PRPP + Adenine => PPi + AMP + H+ in the cytosol. ADENPRIBOSYLTRAN-RXN (EC 2.4.2.7, 2.4.2.8), encoded by mmae:MMARE11_20640 or mkn:MKAN_12530 or syf:Synpcc7942_2454 or mxe:MYXE_04530.
- H2O + Adenosine <=> Adenine + beta-D-Ribofuranose in the cytosol. N-Ribosyladenine Ribohydrolase (EC 3.2.2.1, 3.2.2.7), encoded by mkn:MKAN_20405.
- H2O + Inosine <=> HYXN + beta-D-Ribofuranose in the cytosol. Inosinase (EC 3.2.2.1, 3.2.2.2), encoded by mkn:MKAN_20405.
- HYXN + H2O + NAD <=> NADH + H+ + XAN in the cytosol. Hypoxanthine:Nad+ Oxidoreductase (EC 1.17.1.4), encoded by mkn:MKAN_18465 or mkn:MKAN_18455 or amq:AMETH_3082 or mkn:MKAN_18460 or sxi:SXIM_02180.
- XAN + H2O + NAD <=> Urate + NADH + H+ in the cytosol. Xanthine Dehydrogenase (EC 1.1.1.204, 1.17.1.4), encoded by mkn:MKAN_18465 or mkn:MKAN_18455 or amq:AMETH_3082 or mkn:MKAN_18460 or sxi:SXIM_02180.
- NADH + O2 + H+ + Urate => 5-Hydroxyisourate + H2O + NAD in the cytosol. Urate,Nadh:Oxygen Oxidoreductase (5-Hydroxyisourate Forming) (EC 1.14.13.113), encoded by mmm:W7S_21580 or gmr:GmarT_00540 or mkn:MKAN_19930 or msa:Mycsm_04326.
- XAN + Ribose 1-phosphate => Xanthosine + Phosphate in the cytosol. Xanthosine:Orthophosphate Ribosyltransferase (EC 2.4.2.-, 2.4.2.1), encoded by mkn:MKAN_20835.
- H2O + Xanthosine <=> D-Ribose + XAN in the cytosol. RXN0-363 (EC 3.2.2.1, 3.2.2.8), encoded by mkn:MKAN_20405.
- PRPP + XAN => PPi + H+ + XMP in the cytosol. Xmp:Pyrophosphate Phosphoribosyltransferase (EC 2.4.2.22, 2.4.2.8), encoded by mkn:MKAN_12530 or mxe:MYXE_04530.
- IMP + H2O + NAD <=> XMP + NADH + H+ in the cytosol. IMP dehydrogenase (EC 1.1.1.205), encoded by mfv:Mfer_0194 or mkn:MKAN_00415 or aeb:C6I20_01815 or mkn:MKAN_20290 or paby:Ga0080574_TMP4507 or mkn:MKAN_20295 or pth:PTH_0801 or cau:Caur_0616.
- ATP + NH3 + XMP => PPi + AMP + 3 H+ + GMP in the cytosol. Gmp Synthetase (EC 6.3.4.1, 6.3.5.2), encoded by mkn:MKAN_20355.
- ATP + H+ + GMP <=> ADP + GDP in the cytosol. Guanylate Kinase (EC 2.7.4.8), encoded by pvn:A7sIIA15_03470 or mkn:MKAN_26635.
- H2O + GMP <=> Phosphate + Guanosine in the cytosol. 5'-AMP nucleotidase (EC 3.1.3.5), encoded by bana:BARAN1_0251 or sfh:SFHH103_02859.
- H2O + Guanosine <=> Guanine + beta-D-Ribofuranose in the cytosol. Guanosine ribohydrolase (EC 3.2.2.1), encoded by mkn:MKAN_20405.
- Guanine + deoxyribose-1-phosphate => Phosphate + Deoxyguanosine in the cytosol. Deoxyguanosine:orthophosphate ribosyltransferase (EC 2.4.2.1, 2.4.2.4), encoded by mkn:MKAN_20835.
- Guanine + Ribose 1-phosphate => Guanosine + Phosphate in the cytosol. Purine Nucleoside Phosphorylase (EC 2.4.2.1, 2.4.2.15), encoded by mkn:MKAN_20835.
- H2O + H+ + Guanine => NH3 + XAN in the cytosol. Guanine Deaminase (EC 3.5.4.3), encoded by dol:Dole_2902 or strt:A8713_27690.
- PRPP + Guanine => PPi + H+ + GMP in the cytosol. Diphosphate 5-Phospho-Alpha-D-Ribosyltransferase (EC 2.4.2.22, 2.4.2.7, 2.4.2.8), encoded by mmae:MMARE11_20640 or mkn:MKAN_12530 or syf:Synpcc7942_2454 or mxe:MYXE_04530.
- H2O + ATP + L-Glutamine + XMP => PPi + AMP + L-Glutamate + 3 H+ + GMP in the cytosol. GMP synthase (EC 6.3.5.2), encoded by mkn:MKAN_20355.
- H2O + XMP => Phosphate + Xanthosine in the cytosol. Xanthosine 5'-Phosphate Phosphohydrolase (EC 3.1.3.5), encoded by bana:BARAN1_0251 or sfh:SFHH103_02859.
- HYXN + Ribose 1-phosphate => Inosine + Phosphate in the cytosol. Inosine:Phosphate Alpha-D-Ribosyltransferase (EC 2.4.2.1, 2.4.2.15), encoded by mkn:MKAN_20835.
- H2O + IMP <=> Phosphate + Inosine in the cytosol. 5'-AMP nucleotidase (EC 3.1.3.5, 3.1.3.99), encoded by bana:BARAN1_0251 or sfh:SFHH103_02859.
- H2O + H+ + Adenosine <=> NH3 + Inosine in the cytosol. Adenosine Deaminase (EC 3.5.4.4), encoded by svc:STVA_18640 or mkn:MKAN_20790.
- HYXN + deoxyribose-1-phosphate => Deoxyinosine + Phosphate in the cytosol. Deoxyinosine:orthophosphate ribosyltransferase (EC 2.4.2.1, 2.4.2.4), encoded by mkn:MKAN_20835.
- PRPP + HYXN => PPi + H+ + IMP in the cytosol. Hypoxanthine Phosphoribosyltransferase (EC 2.4.2.8), encoded by mkn:MKAN_12530 or mxe:MYXE_04530.
- GTP + L-Aspartate + IMP => Adenylosuccinate + Phosphate + GDP + 2 H+ in the cytosol. ADENYLOSUCCINATE-SYNTHASE-RXN (EC 6.3.4.4), encoded by mkn:MKAN_17655.
- Adenylosuccinate <=> AMP + Fumarate in the cytosol. 6-N-(1,2-dicarboxyethyl)AMP AMP-lyase (EC 4.3.2.2), encoded by mkn:MKAN_11150.
- SAICAR <=> Fumarate + AICAR in the cytosol. 6-N-(1,2-Dicarboxyethyl)Amp Amp-Lyase (EC 4.3.2.2), encoded by mkn:MKAN_11150.
- 10-Formyltetrahydrofolate + AICAR <=> FAICAR + Tetrahydrofolate in the cytosol. 10-Formyltetrahydrofolate:5'-phosphoribosyl-5-amino-4- (EC 2.1.2.3), encoded by mkn:MKAN_08950.
- 10-Formyltetrahydrofolate + GAR <=> H+ + Tetrahydrofolate + N-Formyl-GAR in the cytosol. Phosphoribosylglycinamide Formyltransferase (EC 2.1.2.2), encoded by mkn:MKAN_08955 or mkn:MKAN_17710.
- N-Formyl-GAR + H2O + ATP + L-Glutamine => 5'-Phosphoribosylformylglycinamidine + ADP + Phosphate + L-Glutamate + H+ in the cytosol. Phosphoribosylformylglycinamidine Synthase (EC 6.3.5.3), encoded by taci:TDSAC_1210 or opr:Ocepr_0685.
- ATP + 5'-Phosphoribosylformylglycinamidine <=> ADP + Phosphate + H+ + AIR in the cytosol. Phosphoribosylformylglycinamidine Cyclo-Ligase (EC 6.3.3.1), encoded by mkn:MKAN_10865.
- H2CO3 + AIR + ATP => 5-phosphoribosyl-5-carboxyaminoimidazole + ADP + Phosphate + 2 H+ in the cytosol. 5-Amino-1-(5-Phospho-D-Ribosyl)Imidazole:Carbon-Dioxide Ligase (Adp-Forming) (EC 6.3.4.18), encoded by mkn:MKAN_21080 or mte:CCDC5079_3024.
- FAICAR => H2O + IMP in the cytosol. IMP 1,2-hydrolase (decyclizing) (EC 2.1.2.3, 3.5.4.10), encoded by mkn:MKAN_08950.
- ATP => cAMP + PPi + H+ in the cytosol. Adenylate Cyclase, Nucleus (EC 4.6.1.1), encoded by lej:ETW24_18910 or mgo:AFA91_07925 or nog:GKE62_09715 or lch:Lcho_0045 or dar:Daro_1993 or mhib:MHIB_06320 or ter:Tery_3412 or msb:LJ00_18780 or mmi:MMAR_4340 or mkn:MKAN_27995 or bof:FQV39_01600 or pmat:BBI11_01925 or mmic:RN08_1798 or mkn:MKAN_22940 or noh:G5V57_28390 or mkn:MKAN_06710 or asd:AS9A_4442 or tom:BWR18_03095 or mkn:MKAN_12635 or fri:FraEuI1c_6737 or mter:4434518_01034 or lfs:HFV01_24045 or mye:AB431_06545 or mkn:MKAN_06280 or rga:RGR602_CH00817 or mkn:MKAN_06285 or msa:Mycsm_03915 or rhl:LPU83_pLPU83d0820 or oac:Oscil6304_3621 or mets:DK389_24730 or bof:FQV39_14950 or mkn:MKAN_08040 or rca:Rcas_2253 or aba:Acid345_2395 or ssan:NX02_18145 or rut:FIU92_14725 or emx:FKV68_21460 or mdu:MDUV_01080 or labp:FJ695_14090 or mmc:Mmcs_1236 or sok:D0B54_19505 or lep:Lepto7376_3062.
- H2O + cAMP => AMP + H+ in the cytosol. Adenosine 3',5'-Phosphate 5'-Nucleotidohydrolase, Nucleus (EC 3.1.4.17, 3.1.4.53), encoded by nfa:NFA_6820 or fsy:FsymDg_3445 or snr:SNOUR_37505.
- GTP => cGMP + PPi + H+ in the cytosol. Guanylate Cyclase, Nucleus (EC 4.6.1.1, 4.6.1.2), encoded by lej:ETW24_18910 or mgo:AFA91_07925 or nog:GKE62_09715 or lch:Lcho_0045 or dar:Daro_1993 or mhib:MHIB_06320 or ter:Tery_3412 or msb:LJ00_18780 or mmi:MMAR_4340 or mkn:MKAN_27995 or bof:FQV39_01600 or pmat:BBI11_01925 or mmic:RN08_1798 or mkn:MKAN_22940 or noh:G5V57_28390 or mkn:MKAN_06710 or asd:AS9A_4442 or tom:BWR18_03095 or mkn:MKAN_12635 or fri:FraEuI1c_6737 or mter:4434518_01034 or lfs:HFV01_24045 or mye:AB431_06545 or mkn:MKAN_06280 or rga:RGR602_CH00817 or mkn:MKAN_06285 or msa:Mycsm_03915 or rhl:LPU83_pLPU83d0820 or oac:Oscil6304_3621 or mets:DK389_24730 or bof:FQV39_14950 or mkn:MKAN_08040 or rca:Rcas_2253 or aba:Acid345_2395 or ssan:NX02_18145 or rut:FIU92_14725 or emx:FKV68_21460 or mdu:MDUV_01080 or labp:FJ695_14090 or mmc:Mmcs_1236 or sok:D0B54_19505 or lep:Lepto7376_3062.
- APS + PPi => Sulfate + ATP in the cytosol. Sulfate Adenylyltransferase (EC 2.7.7.4), encoded by nmv:NITMOv2_0338 or bra:BRADO1063 or mno:Mnod_1799 or mkn:MKAN_06515 or ncb:C0V82_24725 or mrm:A7982_04648 or rpe:RPE_1761 or mkn:MKAN_06510 or cig:E7741_02080 or alus:STSP2_00020 or azz:DEW08_13305.
- ATP + APS <=> ADP + 3-phosphoadenylylsulfate + H+ in the cytosol. Adenylylsulfate Kinase (EC 2.7.1.25), encoded by nmv:NITMOv2_0338 or bra:BRADO1063 or ncb:C0V82_24725 or mrm:A7982_04648 or rpe:RPE_1761 or mkn:MKAN_06510 or alus:STSP2_00020 or azz:DEW08_13305.
- H2O + ATP => ADP + Phosphate + H+ in the cytosol. 3.6.4.9-RXN (EC 3.6.1.15, 3.6.1.3, 3.6.1.5), encoded by myo:OEM_28110 or nga:Ngar_c22130 or mll:B1R94_18005 or mchi:AN480_12790 or tmai:FVE67_00670 or cmq:B840_02390 or mana:MAMMFC1_02834 or mbg:BN140_0498 or chq:AQ619_18140 or pdx:Psed_4360 or pfib:PI93_011165 or gps:C427_1952 or azc:AZC_4294 or tro:trd_1414 or sti:Sthe_1816 or noa:BKM31_17980 or dax:FDQ92_05170 or lfp:Y981_01885 or rmr:Rmar_2454 or aaxa:NCTC10138_00241.
- ATP + AMP + H+ <=> 2 ADP in the cytosol. Adenylokinase (EC 2.7.4.3), encoded by mkn:MKAN_19855.
- ATP + APS => Sulfate + H+ + AppppA in the cytosol. APS:ATP adenylyltransferase (EC 2.7.7.53), encoded by mmal:CKJ54_13250 or mkn:MKAN_26040 or suli:C1J05_04215 or plap:EAO79_07060 or salo:EF888_12865.
- AppppA + H2O <=> ATP + AMP + H+ in the cytosol. P1,P4-Bis(5'-Adenosyl)-Tetraphosphate Adenylohydrolase (EC 3.6.1.17, 3.6.1.61), encoded by dpd:Deipe_3189 or dge:Dgeo_1007 or tco:Theco_2395.
- ATP + ADP => Phosphate + H+ + AppppA in the cytosol. ADP:ATP adenylyltransferase (EC 2.7.7.53), encoded by mmal:CKJ54_13250 or mkn:MKAN_26040 or suli:C1J05_04215 or plap:EAO79_07060 or salo:EF888_12865.
- 5-Amino-4-imidazolecarboxyamide + PRPP => AICAR + PPi + H+ in the cytosol. 1-(5'-Phosphoribosyl)-5-Amino-4-Imidazolecarboxamide:Pyrophosphate Phosphoribosyltransferase (EC 2.4.2.7), encoded by mmae:MMARE11_20640 or syf:Synpcc7942_2454.
- ADPribose + H2O => AMP + 2 H+ + ribose-5-phosphate in the cytosol. Adp-Ribose Pyrophosphatase (EC 3.6.1.-, 3.6.1.13, 3.6.1.21), encoded by mta:Moth_1504 or pca:Pcar_2736 or cry:B7495_17085.
- Ureidoglycine + H2O => Ureidoglycolate + NH3 in the cytosol. Ureidoglycine Aminohydrolase (EC 3.5.3.-, 3.5.3.26), encoded by mchi:AN480_10060 or rpon:G3256_01580.
- 5'-Phosphoribosyl-4-carboxy-5-aminoimidazole => H+ + 5-phosphoribosyl-5-carboxyaminoimidazole in the cytosol. 5-carboxyamino-1-(5-phospho-D-ribosyl)imidazole carboxymutase (EC 5.4.99.18), encoded by mkn:MKAN_21085.
- H2O + L-Glutamine + PRPP => PPi + L-Glutamate + H+ + 5-Phosphoribosylamine in the cytosol. Glutamine Ribosylpyrophosphate 5-Phosphate Amidotransferase (EC 2.4.2.14), encoded by mkn:MKAN_10870.
- 5-Phosphoribosylamine + ATP + Glycine => GAR + ADP + Phosphate + H+ in the cytosol. Phosphoribosylglycinamide Synthetase (EC 6.3.4.13), encoded by mtw:CQW49_04980 or mkn:MKAN_11235.
- H2O + AMP => Phosphate + Adenosine in the cytosol. 5'-Nucleotidase (EC 3.1.3.5), encoded by bana:BARAN1_0251 or sfh:SFHH103_02859.
- Adenosine + ATP => ADP + AMP + H+ in the cytosol. ADENOSINE-KINASE-RXN (EC 2.7.1.20, 2.7.1.74), encoded by mkn:MKAN_02920.
- H2O + dAMP => Phosphate + Deoxyadenosine in the cytosol. 2'-Deoxyadenosine 5'-monophosphate phosphohydrolase (EC 3.1.3.5), encoded by bana:BARAN1_0251 or sfh:SFHH103_02859.
- XTP + H2O => PPi + 2 H+ + XMP in the cytosol. XTP pyrophosphohydrolase (EC 3.6.1.-, 3.6.1.19, 3.6.1.66), encoded by gct:GC56T3_0826 or mkn:MKAN_06155 or mkn:MKAN_08475.
- H2O + GTP => PPi + 2 H+ + GMP in the cytosol. GTP diphosphohydrolase (diphosphate-forming) (EC 3.6.1.19, 3.6.1.8), encoded by gct:GC56T3_0826 or mkn:MKAN_06155 or mkn:MKAN_08475.
- ATP + GTP <=> AMP + 2 H+ + Guanosine 5'-triphosphate,3'-diphosphate in the cytosol. Gtp Diphosphokinase (EC 2.7.6.5), encoded by mkn:MKAN_26190.
- Guanosine 5'-triphosphate,3'-diphosphate + H2O => Guanosine 3',5'-bis(diphosphate) + Phosphate + H+ in the cytosol. Guanosine-5'-Triphosphate,3'-Diphosphate Pyrophosphatase (EC 3.6.1.11, 3.6.1.40), encoded by mkn:MKAN_08450 or mkn:MKAN_18395 or ckp:ckrop_0553.
- H2O + Guanosine 3',5'-bis(diphosphate) => PPi + GDP in the cytosol. Guanosine-3',5'-bis(diphosphate) 3'-pyrophosphohydrolase (EC 3.1.7.2), encoded by mkn:MKAN_26190.
- ATP + L-Aspartate + 5'-Phosphoribosyl-4-carboxy-5-aminoimidazole => ADP + Phosphate + 2 H+ + SAICAR in the cytosol. Phosphoribosylaminoimidazole-Succinocarboxamide Synthetase (EC 6.3.2.6), encoded by mkn:MKAN_11130 or pra:PALO_01055.
- ATP + IDP <=> ADP + ITP in the cytosol. ATP:IDP phosphotransferase (EC 2.7.4.6), encoded by mkn:MKAN_05350.
- H2O + ITP => PPi + 2 H+ + IMP in the cytosol. Inosine 5'-triphosphate pyrophosphohydrolase (EC 3.6.1.-, 3.6.1.19, 3.6.1.8), encoded by gct:GC56T3_0826 or mkn:MKAN_06155 or mkn:MKAN_08475.
- =>. ATP:ADP phosphatransferase, encoded by mkn:MKAN_05350. Closed in the default model.
- ATP + GDP <=> ADP + GTP in the cytosol. Gdp Phosphotransferase (EC 2.7.4.6), encoded by mkn:MKAN_05350.
- dIDP + ATP <=> dITP + ADP in the cytosol. Atp:Didp Phosphotransferase (EC 2.7.4.6), encoded by mkn:MKAN_05350.
- dITP + H2O => dIMP + PPi + 2 H+ in the cytosol. 2'-Deoxyinosine-5'-triphosphate pyrophosphohydrolase (EC 3.6.1.-, 3.6.1.19), encoded by gct:GC56T3_0826 or mkn:MKAN_06155 or mkn:MKAN_08475.

Genes: pml:ATP_00187, mkr:MKOR_38700, mtc:MT3137, mkn:MKAN_23190, mkn:MKAN_16710, nno:NONO_c67650, mkn:MKAN_19005, mfv:Mfer_0194, mkn:MKAN_00415, aeb:C6I20_01815, mkn:MKAN_20290, paby:Ga0080574_TMP4507, mkn:MKAN_20295, pth:PTH_0801, cau:Caur_0616, pmul:DR93_1255, lej:ETW24_18910, mgo:AFA91_07925, nog:GKE62_09715, lch:Lcho_0045, dar:Daro_1993, mhib:MHIB_06320, ter:Tery_3412, msb:LJ00_18780, mmi:MMAR_4340, mkn:MKAN_27995, bof:FQV39_01600, pmat:BBI11_01925, mmic:RN08_1798, mkn:MKAN_22940, noh:G5V57_28390, mkn:MKAN_06710, asd:AS9A_4442, tom:BWR18_03095, mkn:MKAN_12635, fri:FraEuI1c_6737, mter:4434518_01034, lfs:HFV01_24045, mye:AB431_06545, mkn:MKAN_06280, rga:RGR602_CH00817, mkn:MKAN_06285, msa:Mycsm_03915, rhl:LPU83_pLPU83d0820, oac:Oscil6304_3621, mets:DK389_24730, bof:FQV39_14950, mkn:MKAN_08040, rca:Rcas_2253, aba:Acid345_2395, ssan:NX02_18145, rut:FIU92_14725, emx:FKV68_21460, mdu:MDUV_01080, labp:FJ695_14090, mmc:Mmcs_1236, sok:D0B54_19505, lep:Lepto7376_3062, nmv:NITMOv2_0338, bra:BRADO1063, mno:Mnod_1799, mkn:MKAN_06515, ncb:C0V82_24725, mrm:A7982_04648, rpe:RPE_1761, mkn:MKAN_06510, cig:E7741_02080, alus:STSP2_00020, azz:DEW08_13305, mkn:MKAN_04675, mkn:MKAN_21080, mte:CCDC5079_3024, mkn:MKAN_02920, mtw:CQW49_04980, mkn:MKAN_11235, nfa:NFA_6820, fsy:FsymDg_3445, snr:SNOUR_37505, mkn:MKAN_18465, mkn:MKAN_18455, amq:AMETH_3082, mkn:MKAN_18460, sxi:SXIM_02180, dpd:Deipe_3189, dge:Dgeo_1007, tco:Theco_2395, myo:OEM_28110, nga:Ngar_c22130, mll:B1R94_18005, mchi:AN480_12790, tmai:FVE67_00670, cmq:B840_02390, mana:MAMMFC1_02834, mbg:BN140_0498, chq:AQ619_18140, pdx:Psed_4360, pfib:PI93_011165, gps:C427_1952, azc:AZC_4294, tro:trd_1414, sti:Sthe_1816, noa:BKM31_17980, dax:FDQ92_05170, lfp:Y981_01885, rmr:Rmar_2454, aaxa:NCTC10138_00241, taci:TDSAC_1210, opr:Ocepr_0685, mmm:W7S_21580, gmr:GmarT_00540, mkn:MKAN_19930, msa:Mycsm_04326, mkn:MKAN_20835, mkn:MKAN_19855, dol:Dole_2902, strt:A8713_27690, mmal:CKJ54_13250, mkn:MKAN_26040, suli:C1J05_04215, plap:EAO79_07060, salo:EF888_12865, mmae:MMARE11_20640, mkn:MKAN_12530, syf:Synpcc7942_2454, mxe:MYXE_04530, mta:Moth_1504, pca:Pcar_2736, cry:B7495_17085, pvn:A7sIIA15_03470, mkn:MKAN_26635, mchi:AN480_10060, rpon:G3256_01580, mkn:MKAN_21085, mkn:MKAN_08950, mkn:MKAN_08450, mkn:MKAN_18395, ckp:ckrop_0553, mkn:MKAN_20355, mkn:MKAN_08955, mkn:MKAN_17710, mkn:MKAN_10870, mkn:MKAN_17655, bana:BARAN1_0251, sfh:SFHH103_02859, gct:GC56T3_0826, mkn:MKAN_06155, mkn:MKAN_08475, mkn:MKAN_27955, mlp:MLM_2537, mkn:MKAN_11150, mkn:MKAN_20405, mkn:MKAN_26190, mkn:MKAN_11130, pra:PALO_01055, svc:STVA_18640, mkn:MKAN_20790, mkn:MKAN_05350, mkn:MKAN_10865

Subsystem: Purine metabolism